# Inositol phosphate metabolism - Corynebacterium lujinxingii
KEGG pathway cluj00562
Organism: Corynebacterium lujinxingii (Prokaryotes > Bacteria > Actinomycetota > Corynebacterium)
Derived from the reference map by orthology, which does not show that the pathway is active here.
Class: Metabolism > Carbohydrate metabolism

Reactions:
1D-myo-Inositol 3-phosphate => myo-Inositol. 1D-myo-Inositol 3-phosphate + H2O <=> myo-Inositol + Orthophosphate (R01187, EC 3.1.3.25). Catalysed by myo-inositol-1(or 4)-monophosphatase: IAU68_07750.
Inositol 1-phosphate => myo-Inositol. Inositol 1-phosphate + H2O <=> myo-Inositol + Orthophosphate (R01185, EC 3.1.3.25). Catalysed by myo-inositol-1(or 4)-monophosphatase: IAU68_07750.
Glycerone phosphate => D-Glyceraldehyde 3-phosphate. D-Glyceraldehyde 3-phosphate <=> Glycerone phosphate (R01015, EC 5.3.1.1). Catalysed by triosephosphate isomerase (TIM): IAU68_06215.
myo-Inositol 4-phosphate => myo-Inositol. myo-Inositol 4-phosphate + H2O <=> myo-Inositol + Orthophosphate (R01186, EC 3.1.3.25). Catalysed by myo-inositol-1(or 4)-monophosphatase: IAU68_07750.
